Pathway: Phosphonate and phosphinate metabolism - Altererythrobacter sp. B11
KEGG pathway alb00440
Organism: Altererythrobacter sp. B11 (Prokaryotes > Bacteria > Alphaproteobacteria > Altererythrobacter)
The steps and any description are KEGG's general ones. This genome's genes are matched to them by orthology.
Class: Metabolism > Metabolism of other amino acids

Reactions:
* Phosphonoacetaldehyde => Acetaldehyde. Phosphonoacetaldehyde + H2O <=> Acetaldehyde + Orthophosphate (R00747, EC 3.11.1.1). Catalysed by phosphonoacetaldehyde hydrolase: AEB_P1097.
* alpha-D-Ribose 1,2-cyclic phosphate 5-phosphate => D-Ribose 1,5-bisphosphate. alpha-D-Ribose 1,2-cyclic phosphate 5-phosphate + H2O <=> D-Ribose 1,5-bisphosphate (R10205, EC 3.1.4.55). Catalysed by phosphoribosyl 1,2-cyclic phosphate phosphodiesterase: AEB_P2266.
